A KEGG organism pathway
Organism: Klebsiella planticola (Prokaryotes > Bacteria > Enterobacteria > Klebsiella)
Genes are placed on KEGG's reference pathway by orthology. The organism may not use every step.

[Reaction sequence 1 (genes listed for only part of it)]
Step 1: L-Glutamate => 4-Aminobutanoate. Reaction R00261. No gene is listed for this step.
Step 2: 4-Aminobutanoate <=> Succinate semialdehyde. 4-Aminobutanoate + 2-Oxoglutarate <=> Succinate semialdehyde + L-Glutamate (R01648, EC 2.6.1.19). Catalysed by 4-aminobutyrate aminotransferase: B1209_01545.
Step 3: Succinate semialdehyde => Succinate. Succinate semialdehyde + NAD+ + H2O <=> Succinate + NADH + H+ (R00713, EC 1.2.1.16, 1.2.1.24). Catalysed by succinate-semialdehyde dehydrogenase / glutarate-semialdehyde dehydrogenase: B1209_19230, B1209_21850, B1209_23570; succinate-semialdehyde dehydrogenase: B1209_13060. Alternatively: Succinate semialdehyde + NADP+ + H2O <=> Succinate + NADPH + H+ (R00714, EC 1.2.1.16, 1.2.1.79). Catalysed by succinate-semialdehyde dehydrogenase / glutarate-semialdehyde dehydrogenase: B1209_19230, B1209_21850, B1209_23570; succinate-semialdehyde dehydrogenase: B1209_13060.

[Further reactions]
  Acetyl-CoA <=> Acetoacetyl-CoA. 2 Acetyl-CoA <=> CoA + Acetoacetyl-CoA (R00238, EC 2.3.1.9). Catalysed by acetyl-CoA C-acetyltransferase: B1209_04565, B1209_11280.
  Acetoacetate <=> (R)-3-Hydroxybutanoate. (R)-3-Hydroxybutanoate + NAD+ <=> Acetoacetate + NADH + H+ (R01361, EC 1.1.1.30). Catalysed by 3-hydroxybutyrate dehydrogenase: B1209_11265.
  Acetoacetate <=> Acetoacetyl-CoA. Succinyl-CoA + Acetoacetate <=> Succinate + Acetoacetyl-CoA (R00410, EC 2.8.3.5). Catalysed by 3-oxoacid CoA-transferase subunit A: B1209_11290; 3-oxoacid CoA-transferase subunit B: B1209_11285.
  Succinate <=> Fumarate. Quinone + Succinate <=> Hydroquinone + Fumarate (R02164, EC 1.3.5.1). Catalysed by succinate dehydrogenase flavoprotein subunit: B1209_19040; succinate dehydrogenase iron-sulfur subunit: sdhB (B1209_19035); succinate dehydrogenase cytochrome b subunit: sdhC (B1209_19050); succinate dehydrogenase membrane anchor subunit: B1209_19045; succinate dehydrogenase flavoprotein subunit: B1209_24775; succinate dehydrogenase iron-sulfur subunit: B1209_24780; succinate dehydrogenase subunit C: B1209_24785; succinate dehydrogenase subunit D: B1209_24790.
  (R)-Malate <=> Pyruvate. (R)-Malate + NAD+ <=> Pyruvate + CO2 + NADH + H+ (R00215, EC 1.1.1.83). Catalysed by tartrate dehydrogenase/decarboxylase / D-malate dehydrogenase: B1209_17480.
  Pyruvate => Acetyl-CoA. Acetyl-CoA + Formate <=> CoA + Pyruvate (R00212, EC 2.3.1.54). Catalysed by formate C-acetyltransferase: B1209_09940, B1209_18045.
  Pyruvate => (S)-2-Acetolactate. (S)-2-Acetolactate + CO2 <=> 2 Pyruvate (R00226, EC 2.2.1.6). Catalysed by acetolactate synthase I/II/III large subunit: B1209_00125, B1209_03930, B1209_11240, B1209_26190; acetolactate synthase I/III small subunit: B1209_00130, B1209_22770; acetolactate synthase II small subunit: B1209_26185.
  (S)-2-Acetolactate => (R)-Acetoin. (S)-2-Acetolactate <=> (R)-Acetoin + CO2 (R02948, EC 4.1.1.5). Catalysed by acetolactate decarboxylase: B1209_11245.
  (R)-Acetoin <=> (R,R)-Butane-2,3-diol. (R,R)-Butane-2,3-diol + NAD+ <=> (R)-Acetoin + NADH + H+ (R02946, EC 1.1.1.4). Catalysed by meso-butanediol dehydrogenase / (S,S)-butanediol dehydrogenase / diacetyl reductase: B1209_04295, B1209_11235, B1209_19820.
  Diacetyl => (R)-Acetoin. (R)-Acetoin + NAD+ <=> Diacetyl + NADH + H+ (R02855, EC 1.1.1.303). Catalysed by meso-butanediol dehydrogenase / (S,S)-butanediol dehydrogenase / diacetyl reductase: B1209_04295, B1209_11235, B1209_19820.
  Diacetyl => (S)-Acetoin. Diacetyl + NADH + H+ <=> (S)-Acetoin + NAD+ (R09078, EC 1.1.1.304). Catalysed by meso-butanediol dehydrogenase / (S,S)-butanediol dehydrogenase / diacetyl reductase: B1209_04295, B1209_11235, B1209_19820.
  (S)-Acetoin <=> (S,S)-Butane-2,3-diol. (S,S)-Butane-2,3-diol + NAD+ <=> (S)-Acetoin + NADH + H+ (R03707, EC 1.1.1.76). Catalysed by meso-butanediol dehydrogenase / (S,S)-butanediol dehydrogenase / diacetyl reductase: B1209_04295, B1209_11235, B1209_19820.
  Pyruvate => Acetyl-CoA. 2 Reduced ferredoxin + Acetyl-CoA + CO2 + 2 H+ <=> 2 Oxidized ferredoxin + Pyruvate + CoA (R01196, EC 1.2.7.1). Catalysed by pyruvate-ferredoxin/flavodoxin oxidoreductase: B1209_14760.
  Butanal => Butanoyl-CoA. Butanal + CoA + NAD+ <=> Butanoyl-CoA + NADH + H+ (R01172, EC 1.2.1.10). Catalysed by acetaldehyde dehydrogenase (acetylating): B1209_23705; acetaldehyde dehydrogenase / alcohol dehydrogenase: B1209_10595; acetaldehyde dehydrogenase: B1209_10950.
  Crotonoyl-CoA <=> (S)-3-Hydroxybutanoyl-CoA. (S)-3-Hydroxybutanoyl-CoA <=> Crotonoyl-CoA + H2O (R03026, EC 4.2.1.17). Catalysed by enoyl-CoA hydratase: B1209_14645; 3-hydroxyacyl-CoA dehydrogenase / enoyl-CoA hydratase / 3-hydroxybutyryl-CoA epimerase: B1209_07010; 3-hydroxyacyl-CoA dehydrogenase / enoyl-CoA hydratase / 3-hydroxybutyryl-CoA epimerase / enoyl-CoA isomerase: B1209_25845.
  (S)-3-Hydroxybutanoyl-CoA <=> Acetoacetyl-CoA. (S)-3-Hydroxybutanoyl-CoA + NAD+ <=> Acetoacetyl-CoA + NADH + H+ (R01975, EC 1.1.1.35). Catalysed by 3-hydroxyacyl-CoA dehydrogenase / enoyl-CoA hydratase / 3-hydroxybutyryl-CoA epimerase: B1209_07010; 3-hydroxyacyl-CoA dehydrogenase / enoyl-CoA hydratase / 3-hydroxybutyryl-CoA epimerase / enoyl-CoA isomerase: B1209_25845.
  (S)-3-Hydroxybutanoyl-CoA <=> Acetoacetyl-CoA. (S)-3-Hydroxybutanoyl-CoA + NADP+ <=> Acetoacetyl-CoA + NADPH + H+ (R01976, EC 1.1.1.157). Catalysed by 3-hydroxybutyryl-CoA dehydrogenase: B1209_11275.
  (S)-3-Hydroxybutanoyl-CoA <=> (R)-3-Hydroxybutanoyl-CoA (R03276, EC 5.1.2.3). Catalysed by 3-hydroxyacyl-CoA dehydrogenase / enoyl-CoA hydratase / 3-hydroxybutyryl-CoA epimerase: B1209_07010; 3-hydroxyacyl-CoA dehydrogenase / enoyl-CoA hydratase / 3-hydroxybutyryl-CoA epimerase / enoyl-CoA isomerase: B1209_25845.
  meso-2,3-Butanediol <=> (R)-Acetoin. meso-2,3-Butanediol + NAD+ <=> (R)-Acetoin + NADH + H+ (R10505, EC 1.1.1.-). Catalysed by meso-butanediol dehydrogenase / (S,S)-butanediol dehydrogenase / diacetyl reductase: B1209_04295, B1209_11235, B1209_19820.

[Compounds on the reference map, across all species]
Pyruvate; Acetyl-CoA; L-Glutamate; 2-Oxoglutarate; Succinate; Succinyl-CoA; Fumarate; Methanol; Butanoyl-CoA; Acetoacetate; Acetone; Succinate semialdehyde; Butanoic acid; Acetoacetyl-CoA; 4-Aminobutanoate; (S)-3-Hydroxy-3-methylglutaryl-CoA; (R)-Malate; Diacetyl; (R)-Acetoin; Crotonoyl-CoA; 4-Hydroxybutanoic acid; (R)-3-Hydroxybutanoate; (S)-3-Hydroxybutanoyl-CoA; Maleic acid; Butanal; (S)-Acetoin; Propan-2-ol; Vinylacetyl-CoA; Glutaconyl-1-CoA; Butanoylphosphate; 2-Hydroxyglutarate; (R,R)-Butane-2,3-diol; (S,S)-Butane-2,3-diol; 2-Hydroxyglutaryl-CoA; (R)-3-Hydroxybutanoyl-CoA; (R)-3-((R)-3-Hydroxybutanoyloxy)butanoate; (S)-2-Acetolactate; 1-Butanol; Poly-beta-hydroxybutyrate; 3-Butynoate; 3-Butyn-1-al; 3-Butyn-1-ol; 4-Hydroxybutyryl-CoA; Methyl acetate; meso-2,3-Butanediol; Propane; Butane

This pathway is Butanoate metabolism - Klebsiella planticola.
KEGG pathway rpln00650
Class: Metabolism > Carbohydrate metabolism

[Related pathways]
  Glycolysis / Gluconeogenesis; Citrate cycle (TCA cycle); Alanine, aspartate and glutamate metabolism; Arginine and proline metabolism; Pyruvate metabolism; Vitamin B6 metabolism
